Phosphatidylethanolamine biosynthesis in Novosphingobium chloroacetimidivorans

Class: Phospholipid metabolism. Proteins placed by automatic annotation (unreviewed entries).

Sub-pathway: phosphatidylethanolamine from CDP-diacylglycerol
Step 2 of 2: phosphatidylserine decarboxylase (EC 4.1.1.65). Genes: psd (HNO88_000860, A0A7W7K7A2), psd (HNO88_002334, A0A7W7KBI2)
  a 1,2-diacyl-sn-glycero-3-phospho-L-serine + H(+) = a 1,2-diacyl-sn-glycero-3-phosphoethanolamine + CO2 [RHEA:20828]

Not placed at a step:
Other members. Genes: HNO88_002282 (A0A7W7KA09)
